Propanoyl-CoA degradation in Indolivaga alginatilytica

Class: Metabolic intermediate metabolism. Proteins placed by automatic annotation (unreviewed entries).

Sub-pathway: succinyl-CoA from propanoyl-CoA
Step 3 of 3: methylmalonyl-CoA mutase (EC 5.4.99.2). Genes: CLV62_1152 (A0A2V3PMA3)
  (R)-methylmalonyl-CoA = succinyl-CoA [RHEA:22888]
